Organism: Haloferula luteola. Proteins placed by automatic annotation (unreviewed entries).

Member: glycine hydroxymethyltransferase (EC 2.1.2.1). Genes: glyA (HNR46_003601, A0A840V5P8)
  (6R)-5,10-methylene-5,6,7,8-tetrahydrofolate + glycine + H2O = (6S)-5,6,7,8-tetrahydrofolate + L-serine [RHEA:15481]
Member: methylenetetrahydrofolate reductase (NADH) (EC 1.5.1.54); methylenetetrahydrofolate reductase [NAD(P)H] (EC 1.5.1.20). Genes: HNR46_002472 (A0A840VEH1)
  (6S)-5-methyl-5,6,7,8-tetrahydrofolate + NAD(+) = (6R)-5,10-methylene-5,6,7,8-tetrahydrofolate + NADH + H(+) [RHEA:19821]
Member: methylenetetrahydrofolate dehydrogenase (NADP(+)) (EC 1.5.1.5); methenyltetrahydrofolate cyclohydrolase (EC 3.5.4.9). Genes: folD (HNR46_001570, A0A840V6V3)
  (6R)-5,10-methylene-5,6,7,8-tetrahydrofolate + NADP(+) = (6R)-5,10-methenyltetrahydrofolate + NADPH [RHEA:22812]
  (6R)-5,10-methenyltetrahydrofolate + H2O = (6R)-10-formyltetrahydrofolate + H(+) [RHEA:23700]

Pathway: tetrahydrofolate interconversion (one-carbon metabolism) in Haloferula luteola.
